Thiamine diphosphate biosynthesis in Azoarcus indigens

Class: Cofactor biosynthesis. Proteins placed by automatic annotation (unreviewed entries).

Sub-pathway: thiamine phosphate from 4-amino-2-methyl-5-diphosphomethylpyrimidine and 4-methyl-5-(2-phosphoethyl)-thiazole
Step 1 of 1: thiamine phosphate synthase (EC 2.5.1.3). Genes: thiE (C7389_105228, A0A4R6E6M0)
  2-[(2R,5Z)-2-carboxy-4-methylthiazol-5(2H)-ylidene]ethyl phosphate + 4-amino-2-methyl-5-(diphosphooxymethyl)pyrimidine + 2 H(+) = thiamine phosphate + CO2 + diphosphate [RHEA:47844]
  4-methyl-5-(2-phosphooxyethyl)-thiazole + 4-amino-2-methyl-5-(diphosphooxymethyl)pyrimidine + H(+) = thiamine phosphate + diphosphate [RHEA:22328]
  2-(2-carboxy-4-methylthiazol-5-yl)ethyl phosphate + 4-amino-2-methyl-5-(diphosphooxymethyl)pyrimidine + 2 H(+) = thiamine phosphate + CO2 + diphosphate [RHEA:47848]

Sub-pathway: thiamine diphosphate from thiamine phosphate
Step 1 of 1: thiamine-phosphate kinase (EC 2.7.4.16). Genes: thiL (C7389_12012, A0A4R6DQK2)
  thiamine phosphate + ATP = thiamine diphosphate + ADP [RHEA:15913]

Not placed at a step:
Member: phosphomethylpyrimidine synthase (EC 4.1.99.17). Genes: thiC (C7389_10611, A0A4R6E5B0)
  5-amino-1-(5-phospho-beta-D-ribosyl)imidazole + S-adenosyl-L-methionine = 4-amino-2-methyl-5-(phosphooxymethyl)pyrimidine + CO + 5'-deoxyadenosine + formate + L-methionine + 3 H(+) [RHEA:24840]
Member: thiazole synthase (EC 2.8.1.10). Genes: thiG (C7389_1222, A0A4R6DPU3)
  [ThiS sulfur-carrier protein]-C-terminal-Gly-aminoethanethioate + 2-iminoacetate + 1-deoxy-D-xylulose 5-phosphate = [ThiS sulfur-carrier protein]-C-terminal Gly-Gly + 2-[(2R,5Z)-2-carboxy-4-methylthiazol-5(2H)-ylidene]ethyl phosphate + 2 H2O + H(+) [RHEA:26297]
Other members. Genes: C7389_10610 (A0A4R6E5T1), C7389_105227 (A0A4V3BN84)
